Clusters of the STRING functional association network
Organism: Capsicum annuum
Each line gives the genes, then the name.

T459_18028, T459_18031, T459_12631, T459_12630, T459_12627 -> Arabinan metabolic process, and Glycoside hydrolase, family 3, N-terminal
T459_21808, T459_34004, T459_06532, T459_13075, T459_01692, T459_03634 -> Mixed, incl. IQ domain-containing protein IQM, and Fibronectin type III-like domain
T459_21554, T459_22450, T459_28721, T459_09464, T459_17092, T459_17091, T459_35073, T459_27790, T459_22877, T459_18094, T459_14362, T459_11980, T459_09171, T459_04169, T459_06090, T459_00979 -> Spliceosomal complex assembly, and Coenzyme A transport
T459_09464, T459_17092, T459_17091, T459_35073, T459_27790, T459_22877, T459_04169, T459_06090, T459_00979 -> NmrA-like domain, and Protein serine/threonine/tyrosine kinase activity
T459_21554, T459_22450, T459_14362, T459_11980, T459_09171 -> Coenzyme A transport, and Spliceosomal complex assembly
T459_07007, T459_10472, T459_17645, T459_17646, T459_12991 -> Mixed, incl. Sec63 Brl domain, and AKAP7 25 RNA ligase-like domain
T459_09771, T459_35366, T459_32851, T459_32654, T459_32327, T459_29613, T459_30302, T459_24814, T459_25979, T459_26133, T459_26143, T459_26138, T459_26427, T459_26426, T459_26425, T459_23737, T459_23736, T459_21739, T459_20296, T459_20283, T459_20297, T459_20569, T459_20572, T459_20574, T459_20568, T459_20571, T459_20576, T459_20784, T459_16058, T459_17077, T459_18048, T459_15264, T459_13026, T459_13045, T459_07343, T459_08959, T459_09090, T459_09197, T459_09432, T459_09443, T459_09447, T459_09769, T459_09781, T459_09773, T459_03584 -> Cytochrome P450, E-class, group I
T459_09771, T459_35366, T459_32851, T459_32654, T459_32327, T459_29613, T459_30302, T459_25979, T459_26133, T459_26143, T459_26138, T459_26427, T459_26426, T459_26425, T459_23737, T459_23736, T459_20296, T459_20283, T459_20297, T459_20569, T459_20572, T459_20574, T459_20568, T459_20571, T459_20576, T459_20784, T459_16058, T459_15264, T459_13026, T459_13045, T459_07343, T459_08959, T459_09090, T459_09197, T459_09443, T459_09447, T459_09769, T459_09781, T459_09773, T459_03584 -> Cytochrome P450, E-class, group I
T459_09771, T459_35366, T459_32851, T459_32654, T459_32327, T459_29613, T459_30302, T459_26133, T459_26143, T459_26138, T459_26427, T459_26426, T459_26425, T459_23737, T459_23736, T459_20296, T459_20283, T459_20569, T459_20572, T459_20574, T459_20568, T459_20576, T459_20784, T459_15264, T459_13026, T459_08959, T459_09197, T459_09443, T459_09447, T459_09769, T459_09781, T459_09773, T459_03584 -> Mixed, incl. Wax biosynthetic process, and NADPH-hemoprotein reductase activity
T459_09771, T459_35366, T459_32851, T459_32654, T459_32327, T459_30302, T459_26143, T459_26138, T459_23736, T459_20296, T459_20569, T459_20572, T459_20574, T459_20568, T459_13026, T459_08959, T459_09197, T459_09781, T459_09773, T459_03584 -> Mixed, incl. NADPH-hemoprotein reductase activity, and Toxin biosynthetic process
T459_09771, T459_35366, T459_30302, T459_26143, T459_26138, T459_23736, T459_20296, T459_20569, T459_20572, T459_20568, T459_09197, T459_09773 -> Mixed, incl. NADPH-hemoprotein reductase activity, and Toxin biosynthetic process
T459_35366, T459_30302, T459_20569, T459_20572, T459_09773 -> Mixed, incl. NADPH-hemoprotein reductase activity, and Wax biosynthetic process
T459_09771, T459_26138, T459_23736, T459_20296, T459_09197 -> Mixed, incl. NADPH-hemoprotein reductase activity, and Toxin biosynthetic process
T459_29613, T459_26133, T459_26427, T459_26426, T459_26425, T459_23737, T459_20283, T459_20576, T459_20784, T459_15264, T459_09443 -> Mixed, incl. Wax biosynthetic process, and Glucosinolate biosynthesis
T459_26133, T459_26425, T459_23737, T459_20576, T459_20784 -> Mixed, incl. Sesquiterpenoid catabolic process, and Wax biosynthetic process
T459_24814, T459_21739, T459_17077, T459_18048, T459_09432 -> Mixed, incl. NADPH-hemoprotein reductase activity, and Sporopollenin biosynthetic process
T459_35046, T459_33352, T459_32848, T459_32571, T459_26428, T459_19251, T459_20292, T459_20284, T459_20286, T459_20504, T459_16991, T459_17088, T459_13884, T459_13115, T459_07357, T459_09462, CYP450A, T459_04603, T459_01217 -> Cytochrome P450, E-class, group IV, and Cytochrome P450, E-class, group I
T459_35046, T459_32848, T459_32571, T459_19251, T459_20292, T459_20286, T459_20504, T459_16991, T459_13884, T459_13115, T459_09462, CYP450A, T459_04603, T459_01217 -> Cytochrome P450, E-class, group IV, and Cytochrome P450, E-class, group I
T459_32848, T459_20292, T459_20286, T459_13115, T459_04603 -> Mixed, incl. Cytochrome P450, E-class, group IV, and Response to arsenic-containing substance
T459_32571, T459_19251, T459_09462, CYP450A, T459_01217 -> Jasmonic acid metabolic process, and Cytochrome P450, E-class, group I
T459_33862, T459_14729, T459_12591, T459_12592, T459_09503 -> Acinus, RNA recognition motif, and Sin3 associated polypeptide p18
T459_33352, T459_26428, T459_20284, T459_17088, T459_07357 -> Mixed, incl. Wax biosynthetic process, and Cytochrome P450, E-class, group IV
T459_24817, T459_13846, T459_20294, T459_29600, T459_29610, T459_31541, T459_28428, T459_24820, T459_24822, T459_25377, T459_26422, T459_21738, T459_19780, T459_20293, T459_20570, T459_16879, T459_17079, T459_18401, T459_13931, T459_13047, T459_13228, T459_08147, T459_09438, T459_09449, T459_00500, T459_01294 -> Mixed, incl. Cytochrome P450, E-class, group IV, and Sporopollenin biosynthetic process
T459_24817, T459_13846, T459_20294, T459_29600, T459_29610, T459_31541, T459_28428, T459_24820, T459_25377, T459_21738, T459_20293, T459_16879, T459_17079, T459_18401, T459_13931, T459_13047, T459_13228, T459_08147, T459_09438, T459_01294 -> Mixed, incl. Sporopollenin biosynthetic process, and Cytochrome P450, E-class, group IV
T459_24817, T459_13846, T459_20294, T459_28428, T459_25377, T459_20293, T459_16879, T459_17079, T459_18401, T459_13047, T459_09438 -> Mixed, incl. Cytochrome P450, E-class, group IV, and Wax biosynthetic process
T459_20294, T459_28428, T459_16879, T459_17079, T459_18401 -> Diterpenoid catabolic process, and Cytochrome P450, E-class, group I
T459_29600, T459_31541, T459_24820, T459_13931, T459_08147, T459_01294 -> Mixed, incl. Sporopollenin biosynthetic process, and Brassinosteroid homeostasis
T459_24822, T459_26422, T459_19780, T459_20570, T459_09449, T459_00500 -> Mixed, incl. Wax biosynthetic process, and Cytochrome P450, E-class, group IV
T459_33430, T459_20311, T459_32656, T459_32324, T459_30287, T459_30859, T459_24816, T459_24815, T459_26146, T459_20285, T459_20567, T459_17999, T459_07313, T459_04599, T459_05062, T459_06678, T459_07154, T459_00827, T459_01742 -> Cytochrome P450, E-class, group I
T459_33430, T459_20311, T459_24815, T459_26146, T459_04599, T459_00827 -> Mixed, incl. Toxin biosynthetic process, and Circadian rhythm
T459_32656, T459_30859, T459_24816, T459_07154, T459_01742 -> Mixed, incl. Jasmonic acid metabolic process, and Response to arsenic-containing substance
T459_19058, T459_29608, T459_20279, T459_10061, T459_04597 -> Cytochrome P450, E-class, group IV, and Indole-containing compound metabolic process
T459_32299, T459_20281, T459_20298, T459_35598, T459_28401, T459_28731, T459_23232, T459_20288, T459_20578, T459_12727, T459_07349 -> Mixed, incl. Saponin metabolic process, and Circadian rhythm
T459_32299, T459_20298, T459_28401, T459_20288, T459_12727 -> Circadian rhythm, and Cytochrome P450, E-class, group I
T459_13033, T459_16993, T459_21737, T459_17082, T459_13192 -> Sporopollenin biosynthetic process, and Cytochrome P450, E-class, group I
T459_24159, T459_23142, T459_27086, T459_27087, T459_25658, T459_20434, T459_33977, T459_27082, T459_24611, T459_25659, T459_21315, T459_16384, T459_17494, T459_09286, T459_10862, T459_04647, T459_06320, T459_06397, T459_06744, T459_07095 -> Brassinosteroid biosynthesis
T459_24159, T459_27086, T459_27087, T459_27082, T459_24611, T459_21315, T459_17494, T459_09286, T459_10862, T459_04647, T459_06744 -> Brassinosteroid biosynthesis, and Plant mobile domain
T459_24159, T459_27086, T459_10862, T459_04647, T459_06744 -> Brassinosteroid biosynthesis
T459_23142, T459_25658, T459_33977, T459_25659, T459_06320, T459_06397 -> Brassinosteroid biosynthesis, and Steroid hydroxylase activity
T459_35252, T459_35176, T459_34767, T459_34739, T459_34562, T459_34565, T459_34309, T459_34327, T459_31560, T459_31561, T459_31567, T459_31590, T459_31600, T459_31599, T459_31566, T459_28805, T459_28815, T459_28804, T459_28829, T459_28841, T459_28834, T459_28822, T459_28806, T459_28833, T459_28855, T459_28817, T459_28851, T459_28860, T459_28844, T459_28816, T459_28837, T459_28857, T459_28960, T459_28954, T459_28970, T459_28953, T459_28808, T459_28980, T459_28981, T459_28973, T459_28957, T459_28838, T459_28966, T459_28967, T459_28976, T459_28958, T459_22237, T459_22239, T459_22223, T459_22231, T459_22230, T459_22233, T459_22236, T459_22241, T459_22228, T459_19290 -> Pre-mRNA-processing factor Prp40
